One subsystem of Gut microbiome atlas model msp_1386, a genome-scale metabolic model of unclassified Ruminococcaceae (metagenomic species pangenome msp_1386): 27 reactions.
The model file names no subsystems; reactions are grouped by the subsystem or pathway that their identifiers have in BiGG, VMH, KEGG or MetaCyc, so a group may be only a fragment of its pathway.

reaction | equation | compartment | EC | gene rule | PMID
S-Adenosyl-L-homocysteine homocysteinylribohydrolase | H2O + S-Adenosyl-homocysteine <=> Adenine + S-Ribosylhomocysteine | cytosol | 3.2.2.9 | - | -
Methylthioadenosine methylthioribohydrolase | H2O + 5-Methylthioadenosine <=> Adenine + 5-Methylthio-D-ribose | cytosol | 3.2.2.16, 3.2.2.9 | - | -
5'-Methylthioadenosine:orthophosphate | Phosphate + H+ + 5-Methylthioadenosine <=> Adenine + methylthioribose-1-phosphate | cytosol | 2.4.2.28 | - | -
5-Methylthio-5-deoxy-D-ribose-1-phosphate ketol-isomerase | methylthioribose-1-phosphate <=> methylthioribulose-1-phosphate | cytosol | 5.3.1.23 | - | -
S-Methyl-5-thio-D-ribulose-1-phosphate hydro-lyase | methylthioribulose-1-phosphate => H2O + 2,3-diketo5-methylthio-1-phosphopentane | cytosol | 4.2.1.109 | - | -
2,3-diketo-5-methylthiopentyl-1-phosphate enolase | 2,3-diketo5-methylthio-1-phosphopentane <=> H+ + 2-Hydroxy-3-keto-5-methylthiopentenyl-1-phosphate | cytosol | 3.1.3.77 | - | -
2-hydroxy-3-keto-5-methylthiopentenyl-1-phosphate phophatase | H2O + 2-Hydroxy-3-keto-5-methylthiopentenyl-1-phosphate => Phosphate + H+ + 1,2-dihydroxy-3-keto-5-methylthiopentene | cytosol | 3.1.3.77 | - | -
1,2-dihydroxy-5-(methylthio)pent-1-en-3-one:oxygen oxidoreductase | O2 + 1,2-dihydroxy-3-keto-5-methylthiopentene => Formate + H+ + 4-methylthio 2-oxobutyrate | cytosol | 1.13.11.54 | - | -
2-keto-4-methylthiobutyrate transamination | L-Glutamate + 4-methylthio 2-oxobutyrate <=> 2-Oxoglutarate + L-Methionine | cytosol | 2.6.1.5, 2.6.1.57 | - | -
ATP:L-methione S-adenosyltransferase | H2O + ATP + L-Methionine <=> Phosphate + PPi + S-Adenosyl-L-methionine | cytosol | 2.5.1.6 | - | -
S-Adenosyl-L-methionine carboxy-lyase | S-Adenosyl-L-methionine + H+ => CO2 + S-Adenosylmethioninamine | cytosol | 4.1.1.50 | - | -
S-Adenosylmethioninamine:putrescine 3-aminopropyltransferase | Putrescine + S-Adenosylmethioninamine => H+ + 5-Methylthioadenosine + Spermidine | cytosol | 2.5.1.16 | - | -
serine O-acetyltransferase | Acetyl-CoA + L-Serine => CoA + O-Acetyl-L-serine | cytosol | 2.3.1.30 | - | -
O3-Acetyl-L-serine acetate-lyase (adding hydrogen sulfide) | H2S + O-Acetyl-L-serine => Acetate + H+ + L-Cysteine | cytosol | 2.5.1.47, 2.5.1.65, 4.2.99.8 | - | -
O-Acetyl-L-homoserine succinate-lyase (adding cysteine) | L-Cysteine + O-Acetyl-L-homoserine <=> Acetate + Cystathionine | cytosol | 2.5.1.49, 4.2.99.9 | - | -
L-Cysteine L-homocysteine-lyase (deaminating) | H2O + L-Cysteine => NH3 + Pyruvate + H2S | cytosol | 4.1.99.1, 4.4.1.1, 4.4.1.8 | - | -
L-Cystine Lysteine-lyase (deaminating) | H2O + L-Cystine <=> NH3 + Pyruvate + Thiocysteine | cytosol | 4.4.1.1, 4.4.1.8 | - | -
O-Acetyl-L-homoserine acetate-lyase (adding methanethiol) | H2S + O-Acetyl-L-homoserine => Acetate + H+ + Homocysteine | cytosol | 2.5.1.49, 4.2.99.8, 4.2.99.10 | - | -
5-Methyltetrahydrofolate:L-homocysteine S-methyltransferase | 5-Methyltetrahydrofolate + Homocysteine => L-Methionine + Tetrahydrofolate | cytosol | 2.1.1.13, 2.1.1.14 | - | -
5-Methyltetrahydropteroyltri-L-glutamate:L-homocysteine | 5-Methyltetrahydropteroyltri-L-glutamate + Homocysteine => L-Methionine + Tetrahydropteroyltri-L-glutamate | cytosol | 2.1.1.14 | - | -
L-Cysteine:oxygen oxidoreductase | O2 + L-Cysteine => H+ + 3-Sulfinoalanine | cytosol | 1.13.11.20 | - | -
Acetyl-CoA:L-homoserine O-acetyltransferase | Acetyl-CoA + L-Homoserine => CoA + O-Acetyl-L-homoserine | cytosol | 2.3.1.31 | - | -
O-Acetyl-L-homoserine acetate-lyase (adding methanethiol) | H2S2O3 + O-Acetyl-L-homoserine + trdrd => Acetate + Sulfite + Homocysteine + trdox | cytosol | 2.5.1.49 | - | -
Succinyl-CoA:L-homoserine O-succinyltransferase | Succinyl-CoA + L-Homoserine => CoA + O-Succinyl-L-homoserine | cytosol | 2.3.1.46 | - | -
3-Mercaptolactate:NAD+ oxidoreductase | NADH + H+ + Mercaptopyruvate => NAD + 3-Mercaptolactate | cytosol | 1.1.1.27 | - | -
(R)-2-hydroxyacid:NAD+ oxidoreductase | NADH + H+ + 3-Sulfopyruvate => NAD + (2R)-3-Sulfolactate | cytosol | 1.1.1.272 | - | -
L-cysteate bisulfite-lyase (deaminating) | H2O + L-Cysteate => NH3 + Pyruvate + Sulfite | cytosol | 4.4.1.25 | - | -

Subsystem: Cysteine and methionine metabolism